Malonyl-CoA biosynthesis in Sulfurospirillum diekertiae

Class: Lipid metabolism. Proteins placed by automatic annotation (unreviewed entries).

Sub-pathway: malonyl-CoA from acetyl-CoA
Step 1 of 1: biotin carboxylase (EC 6.3.4.14). Genes: Sdiek1_2885 (A0A1Y0HPH9)
  N(6)-biotinyl-L-lysyl-[protein] + hydrogencarbonate + ATP = N(6)-carboxybiotinyl-L-lysyl-[protein] + ADP + phosphate + H(+) [RHEA:13501]
Step 1 of 1: acetyl-CoA carboxytransferase (EC 2.1.3.15). Genes: accD (Sdiek1_0647, A0A1Y0HJS5), accA (Sdiek1_2346, A0A1Y0HMY5)
  N(6)-carboxybiotinyl-L-lysyl-[protein] + acetyl-CoA = N(6)-biotinyl-L-lysyl-[protein] + malonyl-CoA [RHEA:54728]
